Organism: Spirodela polyrhiza
Source: MapMan bin assignment (PLAZA 5.0)

Ketopantoate hydroxymethyltransferase (1):
Spipo26G0007300

Pantoate:beta-alanine ligase (1):
Spipo11G0062300

MapMan bin: Coenzyme metabolism > coenzyme A biosynthesis > pantothenate biosynthesis
Identifier: 7.4.1
Parent bin: Coenzyme metabolism > coenzyme A biosynthesis
Child terms with annotated genes: Coenzyme metabolism > coenzyme A biosynthesis > pantothenate biosynthesis > ketopantoate hydroxymethyltransferase (1); Coenzyme metabolism > coenzyme A biosynthesis > pantothenate biosynthesis > pantoate:beta-alanine ligase (1)
